# Phytohormone action > jasmonic acid > conjugation and degradation > jasmonoyl-amino acid hydroxylase

Organism: Brassica rapa
Source: MapMan bin assignment (PLAZA 5.0)

Genes assigned to this bin (6):
- BraA02t09200Z
- BraA06t25711Z
- BraSC76t46612Z
- BraA06t25958Z
- BraA06t24998Z
- BraA09t36476Z

Identifier: 11.7.3.4
Parent bin: Phytohormone action > jasmonic acid > conjugation and degradation
